A KEGG organism pathway
Organism: Pyrenophora teres (Eukaryotes > Fungi > Ascomycetes > Dothideomycetes)
Projected from a reference pathway through KEGG orthologs, so not all of it need apply to this organism.

Interactions and regulation (reference wiring, genes placed by orthology):
PTT_09394 [VAMP4] activates PTT_13469 [STX1B_2_3]/PTT_14193 [STX1B_2_3].
PTT_09394 [VAMP4] activates the complex of PTT_19792 [STX16] + PTT_15461 [TLG1] + PTT_15209 [VTI1].
PTT_08156 [YKT6] activates the complex of PTT_15209 [VTI1] + PTT_18073 [STX8]/PTT_12421 [VAM7].
PTT_08689 [BET1] activates the complex of PTT_16864 [SEC22] + PTT_08195 [GOSR2] + PTT_05853 [STX5].
PTT_16864 [SEC22] activates the complex of PTT_10058 [SEC20] + PTT_08813 [STX18].

Genes:
PTT_13469: hypothetical protein [K08486]
PTT_14193: hypothetical protein [K08486]
PTT_19792: hypothetical protein [K08489]
PTT_05853: hypothetical protein [K08490]
PTT_08813: hypothetical protein [K08492]
PTT_15209: hypothetical protein [K08493]
PTT_13926: hypothetical protein [K08495]
PTT_08195: hypothetical protein [K08496]
PTT_10058: hypothetical protein [K08497]
PTT_15461: hypothetical protein [K08499]
PTT_18073: hypothetical protein [K08501]
PTT_12421: hypothetical protein [K08502]
PTT_08689: hypothetical protein [K08504]
PTT_09394: hypothetical protein [K08513]
PTT_17703: hypothetical protein [K08515]
PTT_08156: hypothetical protein [K08516]
PTT_16864: hypothetical protein [K08517]

This pathway is SNARE interactions in vesicular transport - Pyrenophora teres.
KEGG pathway pte04130
Class: Genetic Information Processing > Folding, sorting and degradation
